UMP biosynthesis via de novo pathway in Jiella endophytica

Class: Pyrimidine metabolism. Proteins placed by automatic annotation (unreviewed entries).

Sub-pathway: (S)-dihydroorotate from bicarbonate
Step 1 of 3: carbamoyl-phosphate synthase (glutamine-hydrolyzing) (EC 6.3.5.5); glutaminase (EC 3.5.1.2). Genes: carA (E3C22_02850, A0A4Y8RVD1)
  hydrogencarbonate + L-glutamine + 2 ATP + H2O = carbamoyl phosphate + L-glutamate + 2 ADP + phosphate + 2 H(+) [RHEA:18633]
  L-glutamine + H2O = L-glutamate + NH4(+) [RHEA:15889]
Step 1 of 3: carbamoyl-phosphate synthase (glutamine-hydrolyzing) (EC 6.3.5.5); carbamoyl-phosphate synthase (ammonia) (EC 6.3.4.16). Genes: carB (E3C22_02830, A0A4Y8RSW3)
  hydrogencarbonate + L-glutamine + 2 ATP + H2O = carbamoyl phosphate + L-glutamate + 2 ADP + phosphate + 2 H(+) [RHEA:18633]
  hydrogencarbonate + NH4(+) + 2 ATP = carbamoyl phosphate + 2 ADP + phosphate + 2 H(+) [RHEA:18029]
Step 2 of 3: aspartate carbamoyltransferase (EC 2.1.3.2). Genes: pyrB (E3C22_03265, A0A4Y8RUR1)
  carbamoyl phosphate + L-aspartate = N-carbamoyl-L-aspartate + phosphate + H(+) [RHEA:20013]
Step 3 of 3: dihydroorotase (EC 3.5.2.3). Genes: pyrC (E3C22_15170, A0A4Y8RH02)
  (S)-dihydroorotate + H2O = N-carbamoyl-L-aspartate + H(+) [RHEA:24296]

Sub-pathway: orotate from (S)-dihydroorotate (quinone route)
Step 1 of 1: dihydroorotate dehydrogenase (quinone) (EC 1.3.5.2). Genes: pyrD (E3C22_20375, A0A4Y8RD11)
  (S)-dihydroorotate + a quinone = orotate + a quinol [RHEA:30187]

Sub-pathway: UMP from orotate
Step 1 of 2: orotate phosphoribosyltransferase (EC 2.4.2.10). Genes: pyrE (E3C22_18935, A0A4Y8RCT1)
  orotidine 5'-phosphate + diphosphate = orotate + 5-phospho-alpha-D-ribose 1-diphosphate [RHEA:10380]
Step 2 of 2: orotidine-5'-phosphate decarboxylase (EC 4.1.1.23). Genes: pyrF (E3C22_13165, A0A4Y8RHM5)
  orotidine 5'-phosphate + H(+) = UMP + CO2 [RHEA:11596]
